Chlorocyclohexane and chlorobenzene degradation in unclassified Faecalibacterium (metagenomic species pangenome msp_1255)
Subsystem of Gut microbiome atlas model msp_1255, a genome-scale metabolic model of unclassified Faecalibacterium (metagenomic species pangenome msp_1255). It holds 5 reactions.
The model file names no subsystems; reactions are grouped by the subsystem or pathway that their identifiers have in BiGG, VMH, KEGG or MetaCyc, so a group may be only a fragment of its pathway.

reaction | equation | compartment | EC | gene rule | PMID
rxn03599: Chloroacetic acid halidohydrolase | H2O + Chloroacetic acid ⇌ H+ + Cl- + Glycolate | cytosol | 3.8.1.2, 3.8.1.3 | - | -
rxn03670: 1,3,4,6-Tetrachloro-1,4-cyclohexadiene chlorohydrolase | H2O + 1,3,4,6-Tetrachloro-1,4-cyclohexadiene ⇌ H+ + Cl- + 2,4,5-Trichloro-2,5-cyclohexadiene-1-ol | cytosol | 3.8.1.5 | - | -
rxn03671 | H2O + 2,4,5-Trichloro-2,5-cyclohexadiene-1-ol ⇌ H+ + Cl- + 2,5-Dichloro-2,5-cyclohexadiene-1,4-diol | cytosol | 3.8.1.5 | - | -
rxn07484: beta-hexachlorocyclohexane halidohydrolase | H2O + beta-BHC ⇌ H+ + Cl- + beta-2,3,4,5,6-Pentachlorocyclohexanol | cytosol | 3.8.1.5 | - | -
rxn07485: beta-2,3,4,5,6-Pentachlorocyclohexanol halidohydrolase | H2O + beta-2,3,4,5,6-Pentachlorocyclohexanol ⇌ H+ + Cl- + beta-2,3,5,6-Tetrachloro-1,4-cyclohexanediol | cytosol | 3.8.1.5 | - | -